Regulon: AT1G70000 targets
Species: Arabidopsis thaliana
Database: PlantRegMap
Family: MYB_related
Product: myb-like transcription factor family protein
Method: promoter scan with the factor's binding motif, no further support

Genes with the motif in their promoter (169):
APEM9, ASD1, AT1G05210, AT1G06070, AT1G09010, AT1G15470, AT1G24250, AT1G24800, AT1G24881, AT1G25055, AT1G25150, AT1G25211, AT1G26410, AT1G27290, AT1G27930, AT1G30925, AT1G31270, AT1G34220, AT1G34340, AT1G35614, AT1G45000, AT1G47497, AT1G49920, AT1G49930, AT1G52070,
AT1G52100, AT1G55000, AT1G58025, AT1G58807, AT1G58848, AT1G59124, AT1G59218, AT1G62290, AT1G66810, AT1G67350, AT1G69660, AT1G69860, AT1G73920, AT1G78750, AT1G79060, AT1G79640, AT1G80630, AT2G02795, AT2G06667, AT2G07280, AT2G07290, AT2G09388, AT2G09838, AT2G17033, AT2G19870,
AT2G21235, AT2G29320, AT2G31141, AT2G31940, AT2G33830, AT2G34140, AT2G35080, AT2G36980, AT2G38840, AT2G44380, AT3G06640, AT3G07055, AT3G13350, AT3G17261, AT3G18282, AT3G18840, AT3G19660, AT3G19663, AT3G20760, AT3G28710, AT3G32200, AT3G50373, AT3G52060, AT3G52070, AT3G57760,
AT3G58390, AT3G58690, AT3G60560, AT3G63070, AT4G02425, AT4G06676, AT4G16215, AT4G17350, AT4G18905, AT4G24974, AT4G27980, AT4G28230, AT4G29548, AT4G29550, AT4G39020, AT5G04090, AT5G08220, AT5G10120, AT5G15660, AT5G16650, AT5G17650, AT5G19473, AT5G22100, AT5G22440, AT5G23130,
AT5G35170, AT5G38850, AT5G41750, AT5G42610, AT5G44080, AT5G46460, AT5G46780, AT5G49870, AT5G53320, AT5G53330, AT5G64540, AT5G64541, AT5G65950, ATG2, ATMG00670, CAT1, CID11, CIPK17, CRU3, CSLA14, CUE1, CYCB1;3, CYP709B3, CYP71B2, ECIP1,
EDA41, ELP2, emb1974, FRO6, GGH2, GLN1;5, GLR2.5, GT-1, HAP6, iqd2, IQD3, JAL33, KCS16, LpxC3, LQY1, MLP31, MNS1, MPK14, MYB112, NBR1, NSN1, PDK, PGIP2, PP2-A13, RAV2,
RBK2, RSH2, RSH3, SAE1B, SAR1, SCPL13, SKIP1, SKL1, SPL13A, SPL13B, SSP4b, SYP122, TPS14, TRO, TRXF2, ULP1D, VDAC1, WNK2, WRKY75
